Glutamate metabolism in Pleomorphomonas oryzae DSM 16300
Subsystem of EMBL GEMs Pleomorphomonas oryzae DSM 16300, a genome-scale metabolic model of Pleomorphomonas oryzae DSM 16300. It holds 5 reactions and 6 genes.
The model file names no subsystems; reactions are grouped by the subsystem or pathway that their identifiers have in BiGG, VMH, KEGG or MetaCyc, so a group may be only a fragment of its pathway.

1. Glutaminase (GLUNpp), EC 6.3.5.5
   L-Glutamine + H2O => L-Glutamate + Ammonium  (periplasm)
   Genes: WP_036838079.1

2. Glutamine synthetase (GLNS), EC 6.3.1.2
   ATP + L-Glutamate + Ammonium => ADP + L-Glutamine + H+ + Phosphate  (cytosol)
   Genes: WP_026790982.1 or WP_026791484.1

3. Glutaminase (GLUN), EC 6.3.5.5
   L-Glutamine + H2O => L-Glutamate + Ammonium  (cytosol)
   Genes: WP_036838079.1

4. Glutamate dehydrogenase  NAD (GLUDxi), EC 1.4.1.4
   L-Glutamate + H2O + NAD+ => 2-Oxoglutarate + H+ + NADH + Ammonium  (cytosol)
   Genes: WP_026790773.1

5. Glutamate synthase (NADPH) (GLUSy), EC 1.4.1.13
   2-Oxoglutarate + L-Glutamine + H+ + NADPH => 2 L-Glutamate + NADP+  (cytosol)
   Genes: WP_026792679.1 and WP_026792680.1

Genes: WP_026790982.1, WP_026791484.1, WP_026790773.1, WP_036838079.1, WP_026792679.1, WP_026792680.1